Clusters of the STRING functional association network
Organism: Cajanus cajan

Mixed, incl. Domain of unknown function DUF4216, and GAG-pre-integrase domain: KK1_045471, KK1_043224, KK1_038971, KK1_033277, KK1_031844, KK1_003154, KK1_015917, KK1_016292, KK1_019036, KK1_006604, KK1_019523, KK1_020376, KK1_021339
Mostly uncharacterized, incl. Domain of unknown function DUF4216: KK1_045471, KK1_038971, KK1_031844, KK1_019036, KK1_020376, KK1_021339
Uncharacterized: KK1_043224, KK1_003154, KK1_015917, KK1_006604, KK1_019523
Mostly uncharacterized, incl. Transposase-associated domain, and Harbinger transposase-derived nuclease domain: KK1_048045, KK1_045300, KK1_041400, KK1_038785, KK1_038619, KK1_038014, KK1_036022, KK1_035695, KK1_034895, KK1_030596, KK1_029167, KK1_000037, KK1_000868, KK1_016770, KK1_017986, KK1_018014, KK1_024089, KK1_009018, KK1_010709, KK1_020570, KK1_050268
Mixed, incl. Transposase-associated domain, and Zinc finger, CCHC-type superfamily: KK1_048045, KK1_041400, KK1_038619, KK1_038014, KK1_036022, KK1_035695, KK1_030596, KK1_000037, KK1_000868, KK1_016770, KK1_018014, KK1_009018, KK1_010709
Uncharacterized: KK1_048045, KK1_038619, KK1_038014, KK1_036022, KK1_035695, KK1_016770, KK1_009018
Mostly uncharacterized, incl. Transposase-associated domain: KK1_041400, KK1_030596, KK1_000037, KK1_000868, KK1_018014, KK1_010709
Aspartate kinase activity, and Aspartate-semialdehyde dehydrogenase activity: KK1_037554, KK1_030583, KK1_003400, KK1_011356, KK1_050081
Mixed, incl. Harbinger transposase-derived nuclease domain, and Methylated histone binding: KK1_038785, KK1_034895, KK1_017986, KK1_020570, KK1_050268
GAG-pre-integrase domain: KK1_047631, KK1_047370, KK1_046224, KK1_045914, KK1_045700, KK1_045402, KK1_044776, KK1_040289, KK1_042468, KK1_042440, KK1_040617, KK1_040182, KK1_039187, KK1_039046, KK1_037831, KK1_037587, KK1_037648, KK1_037398, KK1_036268, KK1_036043, KK1_035851, KK1_035441, KK1_032134, KK1_030937, KK1_030746, KK1_030551, KK1_028165, KK1_028137, KK1_027809, KK1_026657, KK1_025032, KK1_000586, KK1_001400, KK1_015749, KK1_015829, KK1_016920, KK1_017925, KK1_018591, KK1_018789, KK1_018882, KK1_019599, KK1_012799, KK1_012782, KK1_013149, KK1_013359, KK1_013501, KK1_022015, KK1_022050, KK1_022268, KK1_010162, KK1_010404, KK1_004929, KK1_005221, KK1_020152, KK1_021067, KK1_021068, KK1_048795
GAG-pre-integrase domain: KK1_047631, KK1_046224, KK1_045700, KK1_044776, KK1_040289, KK1_039187, KK1_039046, KK1_037831, KK1_037587, KK1_037398, KK1_036268, KK1_036043, KK1_035851, KK1_035441, KK1_032134, KK1_030937, KK1_030551, KK1_025032, KK1_001400, KK1_015829, KK1_016920, KK1_017925, KK1_018789, KK1_018882, KK1_019599, KK1_012799, KK1_012782, KK1_013359, KK1_022050, KK1_022268, KK1_010162, KK1_020152, KK1_021067, KK1_021068, KK1_048795
GAG-pre-integrase domain: KK1_047631, KK1_046224, KK1_045700, KK1_040289, KK1_039187, KK1_039046, KK1_037831, KK1_037587, KK1_037398, KK1_036268, KK1_036043, KK1_035441, KK1_032134, KK1_030937, KK1_030551, KK1_001400, KK1_016920, KK1_017925, KK1_018789, KK1_018882, KK1_019599, KK1_012799, KK1_012782, KK1_022050, KK1_022268, KK1_020152, KK1_021067, KK1_021068, KK1_048795
GAG-pre-integrase domain: KK1_047631, KK1_046224, KK1_045700, KK1_040289, KK1_039187, KK1_039046, KK1_037831, KK1_036268, KK1_035441, KK1_032134, KK1_030937, KK1_030551, KK1_001400, KK1_017925, KK1_018789, KK1_018882, KK1_019599, KK1_012799, KK1_012782, KK1_022050, KK1_022268, KK1_021067, KK1_021068, KK1_048795
Retrotransposon Copia-like, N-terminal, and GAG-pre-integrase domain: KK1_047631, KK1_046224, KK1_045700, KK1_040289, KK1_039187, KK1_039046, KK1_037831, KK1_036268, KK1_035441, KK1_030937, KK1_030551, KK1_018882, KK1_019599, KK1_012799, KK1_012782, KK1_022050, KK1_022268, KK1_021067, KK1_048795
Retrotransposon Copia-like, N-terminal, and GAG-pre-integrase domain: KK1_047631, KK1_046224, KK1_045700, KK1_039046, KK1_036268, KK1_030937, KK1_030551, KK1_018882, KK1_019599, KK1_012799, KK1_012782, KK1_022050, KK1_022268, KK1_048795
Retrotransposon Copia-like, N-terminal, and GAG-pre-integrase domain: KK1_046224, KK1_039046, KK1_030937, KK1_030551, KK1_018882, KK1_012799, KK1_022268
Neprosin activation peptide, and GAG-pre-integrase domain: KK1_047370, KK1_045914, KK1_045402, KK1_042468, KK1_042440, KK1_040617, KK1_040182, KK1_037648, KK1_030746, KK1_028165, KK1_028137, KK1_027809, KK1_026657, KK1_000586, KK1_015749, KK1_013501, KK1_022015, KK1_010404, KK1_004929, KK1_005221
Neprosin activation peptide, and GAG-pre-integrase domain: KK1_045914, KK1_045402, KK1_042468, KK1_042440, KK1_040182, KK1_037648, KK1_030746, KK1_028137, KK1_026657, KK1_015749, KK1_022015, KK1_004929
GAG-pre-integrase domain: KK1_045402, KK1_042440, KK1_037648, KK1_028137, KK1_015749, KK1_022015, KK1_004929
Lysine biosynthesis: KK1_030830, KK1_000696, KK1_002252, KK1_003252, KK1_003919, KK1_022944, KK1_015996, KK1_018872, KK1_019056, KK1_010037, KK1_010118, KK1_050030
GAG-pre-integrase domain: KK1_047370, KK1_028165, KK1_000586, KK1_013501, KK1_010404, KK1_005221
Monobactam biosynthesis: KK1_002252, KK1_003252, KK1_003919, KK1_015996, KK1_018872, KK1_019056, KK1_050030
GAG-pre-integrase domain: KK1_044989, KK1_042220, KK1_040687, KK1_024014, KK1_006988
Uncharacterized: KK1_048336, KK1_033933, KK1_032163, KK1_008709, KK1_006397
Mostly uncharacterized, incl. Retropepsins, and DNA integration: KK1_047148, KK1_047151, KK1_047055, KK1_046659, KK1_046498, KK1_044546, KK1_043817, KK1_042732, KK1_041741, KK1_040083, KK1_040037, KK1_039333, KK1_038977, KK1_039006, KK1_037039, KK1_035651, KK1_035489, KK1_031206, KK1_000059, KK1_001031, KK1_014042, KK1_014492, KK1_015061, KK1_015728, KK1_019216, KK1_013128, KK1_023829, KK1_024054, KK1_022239, KK1_010618, KK1_010732, KK1_006456, KK1_020966, KK1_021468, KK1_048995
Mostly uncharacterized, incl. Retropepsins, and DNA integration: KK1_047148, KK1_047151, KK1_046659, KK1_046498, KK1_044546, KK1_041741, KK1_040083, KK1_040037, KK1_039006, KK1_037039, KK1_035651, KK1_035489, KK1_031206, KK1_000059, KK1_001031, KK1_014042, KK1_014492, KK1_015061, KK1_013128, KK1_023829, KK1_024054, KK1_022239, KK1_010618, KK1_010732, KK1_006456, KK1_021468, KK1_048995
Mixed, incl. Retropepsins, and Gag-polypeptide of LTR copia-type: KK1_047148, KK1_046659, KK1_046498, KK1_044546, KK1_041741, KK1_040083, KK1_040037, KK1_035489, KK1_000059, KK1_001031, KK1_015061, KK1_013128, KK1_023829, KK1_024054, KK1_010618, KK1_010732, KK1_006456, KK1_021468, KK1_048995
Mixed, incl. Retropepsins, and Zinc finger, CCHC-type superfamily: KK1_044546, KK1_041741, KK1_040083, KK1_035489, KK1_000059, KK1_001031, KK1_015061, KK1_013128, KK1_023829, KK1_024054, KK1_010618, KK1_010732, KK1_006456
Mixed, incl. Retroviral aspartyl protease: KK1_015061, KK1_013128, KK1_023829, KK1_010618, KK1_010732
Mixed, incl. DNA integration: KK1_039006, KK1_031206, KK1_014042, KK1_014492, KK1_022239
LL-diaminopimelate aminotransferase/aminotransferase ALD1, and Alanine racemase, N-terminal domain: KK1_030830, KK1_000696, KK1_022944, KK1_010037, KK1_010118
Uncharacterized: KK1_043817, KK1_042732, KK1_039333, KK1_038977, KK1_015728
Mostly uncharacterized, incl. E3 ubiquitin-protein ligase SINA-like, plant, and Legume lectin, beta chain, Mn/Ca-binding site: KK1_046710, KK1_045488, KK1_042810, KK1_040375, KK1_033893, KK1_033716, KK1_033030, KK1_032941, KK1_028862, KK1_028872, KK1_028319, KK1_025492, KK1_024328, KK1_000969, KK1_002889, KK1_003943, KK1_022984, KK1_023536, KK1_019075, KK1_019132, KK1_022561, KK1_009885, KK1_005374, KK1_005369, KK1_020242, KK1_048374, KK1_049783, KK1_048769, KK1_035212
Mostly uncharacterized, incl. E3 ubiquitin-protein ligase SINA-like, plant, and Legume lectin, beta chain, Mn/Ca-binding site: KK1_046710, KK1_045488, KK1_042810, KK1_040375, KK1_033893, KK1_033716, KK1_033030, KK1_032941, KK1_028872, KK1_028319, KK1_025492, KK1_024328, KK1_000969, KK1_002889, KK1_003943, KK1_023536, KK1_019075, KK1_019132, KK1_022561, KK1_009885, KK1_005374, KK1_005369, KK1_020242, KK1_048769
Mixed, incl. E3 ubiquitin-protein ligase SINA-like, plant, and Retroviral aspartyl protease: KK1_046710, KK1_040375, KK1_033716, KK1_028872, KK1_024328, KK1_023536, KK1_019132, KK1_009885, KK1_005369, KK1_048769
Mixed, incl. E3 ubiquitin-protein ligase SINA-like, plant: KK1_046710, KK1_040375, KK1_028872, KK1_023536, KK1_019132
Mostly uncharacterized, incl. Viral movement protein: KK1_045488, KK1_032941, KK1_025492, KK1_000969, KK1_002889, KK1_022561, KK1_020242
Uncharacterized: KK1_028862, KK1_022984, KK1_048374, KK1_049783, KK1_035212
Reverse transcriptase, RNA-dependent DNA polymerase: KK1_048774, KK1_047795, KK1_047021, KK1_046886, KK1_044718, KK1_044462, KK1_043149, KK1_041927, KK1_041843, KK1_040368, KK1_039774, KK1_038005, KK1_034325, KK1_032317, KK1_032326, KK1_031424, KK1_030123, KK1_029895, KK1_028828, KK1_028280, KK1_026579, KK1_026003, KK1_025587, KK1_025106, KK1_000373, KK1_001244, KK1_001265, KK1_001966, KK1_002317, KK1_003305, KK1_003668, KK1_014435, KK1_014860, KK1_015509, KK1_015653, KK1_017816, KK1_017990, KK1_018268, KK1_018453, KK1_011683, KK1_011811, KK1_013662, KK1_008946, KK1_009712, KK1_010675, KK1_004969, KK1_006683, KK1_008217
Reverse transcriptase, RNA-dependent DNA polymerase: KK1_048774, KK1_047795, KK1_047021, KK1_044718, KK1_044462, KK1_043149, KK1_041927, KK1_040368, KK1_038005, KK1_034325, KK1_032326, KK1_031424, KK1_030123, KK1_029895, KK1_028828, KK1_028280, KK1_026579, KK1_026003, KK1_025106, KK1_001265, KK1_002317, KK1_003305, KK1_014435, KK1_014860, KK1_015653, KK1_017816, KK1_017990, KK1_018268, KK1_018453, KK1_011811, KK1_013662, KK1_008946, KK1_009712, KK1_010675, KK1_004969, KK1_006683
